Coenzyme F420 biosynthesis in Nocardia panacis

Class: Cofactor biosynthesis. Proteins placed by automatic annotation (unreviewed entries).

Member: 2-phospho-L-lactate transferase (EC 2.7.8.28). Genes: fbiA (D5S18_01540, A0A3A4KQH4)
  enolpyruvoyl-2-diphospho-5'-guanosine + 7,8-didemethyl-8-hydroxy-5-deazariboflavin = dehydro coenzyme F420-0 + GMP + H(+) [RHEA:27510]
Member: phosphoenolpyruvate guanylyltransferase (EC 2.7.7.105). Genes: cofC (D5S18_16285, A0A3A4K3X3)
  phosphoenolpyruvate + GTP + H(+) = enolpyruvoyl-2-diphospho-5'-guanosine + diphosphate [RHEA:30519]
Member: coenzyme F420-1:gamma-L-glutamate ligase (EC 6.3.2.34); coenzyme F420-0:L-glutamate ligase (EC 6.3.2.31); dehydro coenzyme F420 reductase (EC 1.3.8.17). Genes: fbiB (D5S18_01535, A0A3A4KJP1)
  oxidized coenzyme F420-1 + GTP + L-glutamate = oxidized coenzyme F420-2 + GDP + phosphate + H(+) [RHEA:30523]
  oxidized coenzyme F420-0 + GTP + L-glutamate = oxidized coenzyme F420-1 + GDP + phosphate + H(+) [RHEA:30555]
  oxidized coenzyme F420-0 + FMN + H(+) = dehydro coenzyme F420-0 + FMNH2 [RHEA:60360]
